Organism: Beta vulgaris
Source: MapMan bin assignment (PLAZA 5.0)

Genes assigned to this bin (15):
EL10Ac1g00761, EL10Ac2g02908, EL10Ac2g03595, EL10Ac3g07215, EL10Ac4g07527, EL10Ac4g08524, EL10Ac4g10302, EL10Ac6g14085, EL10Ac7g15786, EL10Ac7g15928, EL10Ac7g16958, EL10Ac7g17975, EL10Ac8g18604, EL10Ac8g20273, EL10Ac9g21572

MapMan bin: Protein modification > phosphorylation > AGC protein kinase superfamily > protein kinase (AGC-VIII)
Identifier: 18.4.6.5
Parent bin: Protein modification > phosphorylation > AGC protein kinase superfamily
